MapMan bin: Nutrient uptake > transition metal homeostasis > regulation > regulatory protein (SPL7) of copper homeostasis
Species: Physcomitrium patens
Database: MapMan bin assignment (MapMan store resource 542)
Identifier: 25.4.2.1
Parent bin: Nutrient uptake > transition metal homeostasis > regulation

Genes assigned to this bin (2):
- pp3c3_31330v3.1
- pp3c3_31350v3.1
